1,6-anhydro-N-acetylmuramate degradation in Limnochorda pilosa

Class: Amino-sugar metabolism. Proteins placed by automatic annotation (unreviewed entries).

Member: anhydro-N-acetylmuramic acid kinase (EC 2.7.1.170). Genes: anmK (LIP_0517, A0A0K2SHR1), anmK (LIP_2429, A0A0K2SMD8)
  1,6-anhydro-N-acetyl-beta-muramate + ATP + H2O = N-acetyl-D-muramate 6-phosphate + ADP + H(+) [RHEA:24952]
